A KEGG organism pathway
Organism: Sphingobium fuliginis KK22 (Prokaryotes > Bacteria > Alphaproteobacteria > Sphingobium)
Derived from the reference map by orthology, which does not show that the pathway is active here.

Reactions:
- Fluorene => Fluoren-9-ol. Fluorene + Oxygen + NADH + H+ <=> Fluoren-9-ol + NAD+ + H2O (R05422, EC 1.14.12.12). Catalysed by naphthalene 1,2-dioxygenase subunit alpha: H5V43_22625.
- Fluorene => (+)-(3S,4R)-cis-3,4-Dihydroxy-3,4-dihydrofluorene. Fluorene + Oxygen + NADH + H+ <=> (+)-(3S,4R)-cis-3,4-Dihydroxy-3,4-dihydrofluorene + NAD+ (R05423, EC 1.14.12.12). Catalysed by naphthalene 1,2-dioxygenase subunit alpha: H5V43_22625.
- Anthracene => Anthracene-cis-1,2-dihydrodiol. Anthracene + Oxygen + NADH + H+ <=> Anthracene-cis-1,2-dihydrodiol + NAD+ (R07704, EC 1.14.12.12). Catalysed by naphthalene 1,2-dioxygenase subunit alpha: H5V43_22625.
- Anthracene-cis-1,2-dihydrodiol => 1,2-Anthracenediol. Anthracene-cis-1,2-dihydrodiol + NAD+ <=> 1,2-Anthracenediol + NADH + H+ (R07705, EC 1.3.1.29). Catalysed by cis-1,2-dihydro-1,2-dihydroxynaphthalene/dibenzothiophene dihydrodiol dehydrogenase: hcaB (H5V43_22365).
- Benzo[a]pyrene => Benzo[a]pyrene-cis-9,10-dihydrodiol. Benzo[a]pyrene + Oxygen + NADH + H+ <=> Benzo[a]pyrene-cis-9,10-dihydrodiol + NAD+ (R09159, EC 1.14.12.12). Catalysed by naphthalene 1,2-dioxygenase subunit alpha: H5V43_22625.
- Benzo[a]pyrene-cis-9,10-dihydrodiol => 9,10-Dihydroxybenzo[a]pyrene. Benzo[a]pyrene-cis-9,10-dihydrodiol + NAD+ <=> 9,10-Dihydroxybenzo[a]pyrene + NADH + H+ (R09183, EC 1.3.1.29). Catalysed by cis-1,2-dihydro-1,2-dihydroxynaphthalene/dibenzothiophene dihydrodiol dehydrogenase: hcaB.
- cis-4,5-Dihydroxy-4,5-dihydropyrene => 4,5-Dihydroxypyrene. cis-4,5-Dihydroxy-4,5-dihydropyrene + NAD+ <=> 4,5-Dihydroxypyrene + NADH + H+ (R09162, EC 1.3.1.29). Catalysed by cis-1,2-dihydro-1,2-dihydroxynaphthalene/dibenzothiophene dihydrodiol dehydrogenase: hcaB.

This pathway is Polycyclic aromatic hydrocarbon degradation - Sphingobium fuliginis KK22.
KEGG pathway sbar00624
Class: Metabolism > Xenobiotics biodegradation and metabolism
